NAD(+) biosynthesis in Advenella incenata

Class: Cofactor biosynthesis. Proteins placed by automatic annotation (unreviewed entries).

Sub-pathway: iminoaspartate from L-aspartate (dehydrogenase route)
Step 1 of 1: aspartate dehydrogenase (EC 1.4.1.21). Genes: nadX (EV681_1470, A0A4Q7VTR5)
  L-aspartate + NAD(+) + H2O = oxaloacetate + NH4(+) + NADH + H(+) [RHEA:11788]
  L-aspartate + NADP(+) + H2O = oxaloacetate + NH4(+) + NADPH + H(+) [RHEA:11784]

Sub-pathway: iminoaspartate from L-aspartate (oxidase route)
Step 1 of 1: L-aspartate oxidase (EC 1.4.3.16). Genes: EV681_0178 (A0A4Q7VPW0)
  L-aspartate + O2 = iminosuccinate + H2O2 [RHEA:25876]

Sub-pathway: nicotinate D-ribonucleotide from nicotinate
Step 1 of 1: nicotinate phosphoribosyltransferase (EC 6.3.4.21). Genes: pncB (EV681_1768, A0A4Q7VTV4)
  5-phospho-alpha-D-ribose 1-diphosphate + nicotinate + ATP + H2O = nicotinate beta-D-ribonucleotide + ADP + phosphate + diphosphate [RHEA:36163]

Sub-pathway: quinolinate from L-kynurenine
Step 2 of 3: kynureninase (EC 3.7.1.3). Genes: kynU (EV681_1844, A0A4Q7VUS9)
  3-hydroxy-L-kynurenine + H2O = 3-hydroxyanthranilate + L-alanine + H(+) [RHEA:25143]
  L-kynurenine + H2O = anthranilate + L-alanine + H(+) [RHEA:16813]

Sub-pathway: quinolinate from iminoaspartate
Step 1 of 1: quinolinate synthase (EC 2.5.1.72). Genes: EV681_0179 (A0A4Q7VPP3)
  iminosuccinate + dihydroxyacetone phosphate = quinolinate + phosphate + 2 H2O + H(+) [RHEA:25888]

Sub-pathway: nicotinate D-ribonucleotide from quinolinate
Step 1 of 1: nicotinate-nucleotide diphosphorylase (carboxylating) (EC 2.4.2.19). Genes: EV681_0181 (A0A4V2FTK7)
  nicotinate beta-D-ribonucleotide + CO2 + diphosphate = quinolinate + 5-phospho-alpha-D-ribose 1-diphosphate + 2 H(+) [RHEA:12733]

Sub-pathway: deamido-NAD(+) from nicotinate D-ribonucleotide
Step 1 of 1: nicotinate-nucleotide adenylyltransferase (EC 2.7.7.18). Genes: nadD (EV681_1853, A0A4Q7VUL3)
  nicotinate beta-D-ribonucleotide + ATP + H(+) = deamido-NAD(+) + diphosphate [RHEA:22860]

Sub-pathway: NAD(+) from deamido-NAD(+) (L-Gln route)
Step 1 of 1: NAD(+) synthase (glutamine-hydrolyzing) (EC 6.3.5.1). Genes: nadE (EV681_2183, A0A4Q7VV87)
  deamido-NAD(+) + L-glutamine + ATP + H2O = L-glutamate + AMP + diphosphate + NAD(+) + H(+) [RHEA:24384]
